A KEGG organism pathway
Organism: Campylobacter curvus (Prokaryotes > Bacteria > Campylobacterota > Campylobacter)
The steps and any description are KEGG's general ones. This genome's genes are matched to them by orthology.

[Reaction sequence 1 (genes listed for only part of it)]
1. Acetyl-CoA + Oxaloacetate <=> Citrate. Citrate + CoA <=> Acetyl-CoA + H2O + Oxaloacetate (R00351, EC 2.3.3.1). Catalysed by citrate synthase: gltA (CCV52592_0576).
2. Citrate <=> cis-Aconitate. Citrate <=> cis-Aconitate + H2O (R01325, EC 4.2.1.3). Catalysed by aconitate hydratase 2 / 2-methylisocitrate dehydratase: acnB (CCV52592_1414).
3. cis-Aconitate <=> Isocitrate. Isocitrate <=> cis-Aconitate + H2O (R01900, EC 4.2.1.3). Catalysed by aconitate hydratase 2 / 2-methylisocitrate dehydratase: acnB.
4. Isocitrate => Glyoxylate. Reaction R00479. No gene is listed for this step.
5. Acetyl-CoA + Glyoxylate => (S)-Malate. Reaction R00472 or R00473 then R10612. No gene is listed for this step.
6. (S)-Malate <=> Oxaloacetate. (S)-Malate + NAD+ <=> Oxaloacetate + NADH + H+ (R00342, EC 1.1.1.37). Catalysed by malate dehydrogenase: mdh (CCV52592_1883).

[Further reactions]
  2-Phosphoglycolate => Glycolate. 2-Phosphoglycolate + H2O <=> Glycolate + Orthophosphate (R01334, EC 3.1.3.18). Catalysed by phosphoglycolate phosphatase: CCV52592_0760, CCV52592_0914.
  Glycine => L-Serine. 5,10-Methylenetetrahydrofolate + Glycine + H2O <=> Tetrahydrofolate + L-Serine (R00945, EC 2.1.2.1). Catalysed by glycine hydroxymethyltransferase: glyA (CCV52592_1350).
  Formate <=> CO2. Formate + NAD+ <=> H+ + CO2 + NADH (R00519, EC 1.17.1.9). Catalysed by formate dehydrogenase major subunit: fdhF (CCV52592_0534); formate dehydrogenase iron-sulfur subunit: fdhG (CCV52592_0533); formate dehydrogenase subunit gamma: fdhC (CCV52592_1778).
  L-Glutamate => L-Glutamine. ATP + L-Glutamate + Ammonia <=> ADP + Orthophosphate + L-Glutamine (R00253, EC 6.3.1.2). Catalysed by glutamine synthetase: glnA (CCV52592_0276).
  D-Glycerate => 2-Phospho-D-glycerate. D-Glycerate + ATP <=> 2-Phospho-D-glycerate + ADP (R08572, EC 2.7.1.165). Catalysed by glycerate 2-kinase: garK (CCV52592_0612).
  (R,R)-Tartaric acid <=> Oxaloacetate. (R,R)-Tartaric acid <=> Oxaloacetate + H2O (R00339, EC 4.2.1.32). Catalysed by L(+)-tartrate dehydratase alpha subunit: ttdA (CCV52592_1716); L(+)-tartrate dehydratase beta subunit: ttdB (CCV52592_1715).
  N-Formylderivatives => Formate. 10-Formyltetrahydrofolate + H2O <=> Formate + Tetrahydrofolate (R00944, EC 3.5.1.10). Catalysed by formyltetrahydrofolate deformylase: purU (CCV52592_1370).

The pathway described above: Glyoxylate and dicarboxylate metabolism - Campylobacter curvus
KEGG pathway ccv00630
Class: Metabolism > Carbohydrate metabolism
